5-phospho-alpha-D-ribose 1-diphosphate biosynthesis in Thermococcus barophilus MP

Class: Metabolic intermediate biosynthesis. Proteins placed by automatic annotation (unreviewed entries).

Sub-pathway: 5-phospho-alpha-D-ribose 1-diphosphate from D-ribose 5-phosphate (route I)
Step 1 of 1: ribose-phosphate diphosphokinase (EC 2.7.6.1). Genes: prs (TERMP_00937, F0LM66)
  D-ribose 5-phosphate + ATP = 5-phospho-alpha-D-ribose 1-diphosphate + AMP + H(+) [RHEA:15609]
